Organism: Xenopus tropicalis

Ligands in cell-cell communication lists:
1. efhc1: listed by ConnectomeDB2025; inferred from the human pair; PMID 21737611
2. efna1: listed by ConnectomeDB2025; inferred from the human pair; PMID 11146556, 14692877, 15777695, 22568954, 32170114
3. efna2: listed by ConnectomeDB2025; inferred from the human pair; PMID 15777695, 22568954, 8755474
4. efna3: listed by ConnectomeDB2025; inferred from the human pair; PMID 12907451, 15777695, 22568954
5. efna4: listed by ConnectomeDB2025; inferred from the human pair; PMID 10607706, 15777695, 22568954, 34484860
6. efna5: listed by ConnectomeDB2025; inferred from the human pair; PMID 15777695, 22568954

Receptor: epha2